Organism: Anoxybacillus suryakundensis. Proteins placed by automatic annotation (unreviewed entries).

Other members. Genes: efp (Ga0061060_10659, A0A0K6GMR8)

Pathway: polypeptide chain elongation (protein biosynthesis) in Anoxybacillus suryakundensis.
